Protein translocation > chloroplast > thylakoid membrane SRP insertion system > SRP receptor protein (cpFtsY)
Populus trichocarpa, MapMan bin assignment (PLAZA 5.0)

Identifier: 23.1.7.4
Parent bin: Protein translocation > chloroplast > thylakoid membrane SRP insertion system

Genes assigned to this bin (1):
- LOC7464911 (cell division protein FtsY homolog, chloroplastic)
